Cysteine and methionine metabolism - Sorangium cellulosum So0157-2
KEGG pathway scu00270
Organism: Sorangium cellulosum So0157-2 (Prokaryotes > Bacteria > Myxococcota > Sorangium)
Derived from the reference map by orthology, which does not show that the pathway is active here.
Class: Metabolism > Amino acid metabolism

[Cysteine biosynthesis, serine => cysteine (module M00021, complete in this genome)]
1. L-Serine <=> O-Acetyl-L-serine. L-Serine + Acetyl-CoA <=> O-Acetyl-L-serine + CoA (R00586, EC 2.3.1.30). Catalysed by serine O-acetyltransferase: SCE1572_21345, SCE1572_38835, SCE1572_30825.
2. O-Acetyl-L-serine + Hydrogen sulfide => L-Cysteine. O-Acetyl-L-serine + Hydrogen sulfide <=> L-Cysteine + Acetate (R00897, EC 2.5.1.47). Catalysed by cysteine synthase: SCE1572_21340, SCE1572_34205, SCE1572_28610, SCE1572_36910, SCE1572_42875.

[Cysteine biosynthesis, homocysteine + serine => cysteine (module M00338, complete in this genome)]
1. L-Serine + L-Homocysteine => L-Cystathionine. L-Serine + L-Homocysteine <=> L-Cystathionine + H2O (R01290, EC 4.2.1.22). Catalysed by cystathionine beta-synthase: SCE1572_03225, SCE1572_50220.
2. L-Cystathionine <=> L-Cysteine. L-Cystathionine + H2O <=> L-Cysteine + Ammonia + 2-Oxobutanoate (R01001, EC 4.4.1.1). Catalysed by cystathionine gamma-lyase: SCE1572_37200.

[Methionine salvage pathway (module M00034, partly present)]
1. L-Methionine => S-Adenosyl-L-methionine. Orthophosphate + Diphosphate + S-Adenosyl-L-methionine <=> ATP + L-Methionine + H2O (R00177, EC 2.5.1.6). Catalysed by S-adenosylmethionine synthetase: SCE1572_42585.
2. S-Adenosyl-L-methionine => S-Adenosylmethioninamine. S-Adenosyl-L-methionine + H+ <=> S-Adenosylmethioninamine + CO2 (R00178, EC 4.1.1.50). Catalysed by S-adenosylmethionine decarboxylase: SCE1572_33920.
3. S-Adenosylmethioninamine => 5'-Methylthioadenosine. S-Adenosylmethioninamine + Putrescine <=> 5'-Methylthioadenosine + Spermidine (R01920, EC 2.5.1.16). Catalysed by spermidine synthase: SCE1572_17130, SCE1572_34815.
4. 5'-Methylthioadenosine => 5-Methylthio-D-ribose. Reaction R01401. No gene is listed for this step.
5. 5-Methylthio-D-ribose => S-Methyl-5-thio-D-ribose 1-phosphate. Reaction R04143. No gene is listed for this step.
  Alternative to steps 4-5: 5'-Methylthioadenosine => S-Methyl-5-thio-D-ribose 1-phosphate. 5'-Methylthioadenosine + Orthophosphate <=> Adenine + S-Methyl-5-thio-D-ribose 1-phosphate (R01402, EC 2.4.2.28). Catalysed by 5'-methylthioadenosine phosphorylase: SCE1572_22635; purine-nucleoside/S-methyl-5'-thioadenosine phosphorylase / adenosine deaminase: SCE1572_00170.
6. S-Methyl-5-thio-D-ribose 1-phosphate <=> S-Methyl-5-thio-D-ribulose 1-phosphate (R04420, EC 5.3.1.23). Catalysed by methylthioribose-1-phosphate isomerase: mtnA (SCE1572_10025), SCE1572_50325.
7. S-Methyl-5-thio-D-ribulose 1-phosphate => 2,3-Diketo-5-methylthiopentyl-1-phosphate. S-Methyl-5-thio-D-ribulose 1-phosphate <=> 2,3-Diketo-5-methylthiopentyl-1-phosphate + H2O (R07392, EC 4.2.1.109). Catalysed by methylthioribulose-1-phosphate dehydratase: SCE1572_09815, SCE1572_50315.
8. 2,3-Diketo-5-methylthiopentyl-1-phosphate => 2-Hydroxy-3-keto-5-methylthiopentenyl-1-phosphate. Reaction R07393. No gene is listed for this step.
9. 2-Hydroxy-3-keto-5-methylthiopentenyl-1-phosphate => 1,2-Dihydroxy-5-(methylthio)pent-1-en-3-one. 2-Hydroxy-3-keto-5-methylthiopentenyl-1-phosphate + H2O <=> 1,2-Dihydroxy-5-(methylthio)pent-1-en-3-one + Orthophosphate (R07394, EC 3.1.3.87). Catalysed by 2-hydroxy-3-keto-5-methylthiopentenyl-1-phosphate phosphatase: SCE1572_17320.
  Alternative to steps 8-9: 2,3-Diketo-5-methylthiopentyl-1-phosphate => 1,2-Dihydroxy-5-(methylthio)pent-1-en-3-one. 2,3-Diketo-5-methylthiopentyl-1-phosphate + H2O <=> 1,2-Dihydroxy-5-(methylthio)pent-1-en-3-one + Orthophosphate (R07395, EC 3.1.3.77). Catalysed by enolase-phosphatase E1: SCE1572_09825.
10. 1,2-Dihydroxy-5-(methylthio)pent-1-en-3-one => 4-Methylthio-2-oxobutanoic acid. 1,2-Dihydroxy-5-(methylthio)pent-1-en-3-one + Oxygen <=> 4-Methylthio-2-oxobutanoic acid + Formate (R07364, EC 1.13.11.54). Catalysed by 1,2-dihydroxy-3-keto-5-methylthiopentene dioxygenase: SCE1572_09820, SCE1572_50320, SCE1572_51125.
11. 4-Methylthio-2-oxobutanoic acid => L-Methionine. Reaction R07396 or R12507. No gene is listed for this step.

[Methionine biosynthesis, aspartate => homoserine => methionine (module M00017, partly present)]
1. L-Aspartate => 4-Phospho-L-aspartate. ATP + L-Aspartate <=> ADP + 4-Phospho-L-aspartate (R00480, EC 2.7.2.4). Catalysed by aspartate kinase: SCE1572_15160, SCE1572_37515, SCE1572_52300.
2. 4-Phospho-L-aspartate => L-Aspartate 4-semialdehyde. L-Aspartate 4-semialdehyde + Orthophosphate + NADP+ <=> 4-Phospho-L-aspartate + NADPH + H+ (R02291, EC 1.2.1.11). Catalysed by aspartate-semialdehyde dehydrogenase: SCE1572_32850.
3. L-Aspartate 4-semialdehyde <=> L-Homoserine. L-Homoserine + NAD+ <=> L-Aspartate 4-semialdehyde + NADH + H+ (R01773, EC 1.1.1.3). Catalysed by homoserine dehydrogenase: SCE1572_28900. Alternatively: L-Homoserine + NADP+ <=> L-Aspartate 4-semialdehyde + NADPH + H+ (R01775, EC 1.1.1.3). Catalysed by homoserine dehydrogenase: SCE1572_28900.
4. L-Homoserine <=> O-Succinyl-L-homoserine. Reaction R01777. No gene is listed for this step.
5. O-Succinyl-L-homoserine => L-Cystathionine. O-Succinyl-L-homoserine + L-Cysteine <=> L-Cystathionine + Succinate (R03260, EC 2.5.1.48). Catalysed by cystathionine gamma-synthase: SCE1572_00765, SCE1572_43925, SCE1572_12220, SCE1572_05020.
6. From the product of step 3: L-Homoserine => O-Phospho-L-homoserine. Reaction R01771. No gene is listed for this step.
7. O-Phospho-L-homoserine => L-Cystathionine. Reaction R13363. No gene is listed for this step.
8. L-Cystathionine => L-Homocysteine. Reaction R01286. No gene is listed for this step.
9. L-Homocysteine => L-Methionine. 5-Methyltetrahydrofolate + L-Homocysteine <=> Tetrahydrofolate + L-Methionine (R00946, EC 2.1.1.13). Catalysed by 5-methyltetrahydrofolate--homocysteine methyltransferase: SCE1572_34940, SCE1572_25395; methionine synthase / methylenetetrahydrofolate reductase (NADH): SCE1572_46515. Alternatively: 5-Methyltetrahydropteroyltri-L-glutamate + L-Homocysteine <=> Tetrahydropteroyltri-L-glutamate + L-Methionine (R04405, EC 2.1.1.14). Catalysed by 5-methyltetrahydropteroyltriglutamate--homocysteine methyltransferase: SCE1572_11415, SCE1572_16030.

[Further reactions]
  S-Adenosyl-L-homocysteine => L-Homocysteine. S-Adenosyl-L-homocysteine + H2O <=> Adenosine + L-Homocysteine (R00192, EC 3.13.2.1). Catalysed by adenosylhomocysteinase: SCE1572_18040.
  1,2-Dihydroxy-5-(methylthio)pent-1-en-3-one => 3-(Methylthio)propanoate. 1,2-Dihydroxy-5-(methylthio)pent-1-en-3-one + Oxygen <=> 3-(Methylthio)propanoate + Formate + CO (R07363, EC 1.13.11.53). Catalysed by 1,2-dihydroxy-3-keto-5-methylthiopentene dioxygenase: SCE1572_09820, SCE1572_50320, SCE1572_51125.
  L-Homocysteine => L-Methionine. S-Methyl-L-methionine + L-Homocysteine <=> 2 L-Methionine (R11063, EC 2.1.1.10). Catalysed by homocysteine S-methyltransferase: SCE1572_03495.
  O-Acetyl-L-homoserine => L-Homocysteine. O-Acetyl-L-homoserine + Thiosulfate + Thioredoxin + H+ <=> L-Homocysteine + Sulfite + Thioredoxin disulfide + Acetate (R02026). Catalysed by cystathionine gamma-synthase: SCE1572_00765, SCE1572_43925, SCE1572_12220, SCE1572_05020.
  O-Acetyl-L-homoserine => L-Cystathionine. O-Acetyl-L-homoserine + L-Cysteine <=> L-Cystathionine + Acetate (R03217, EC 2.5.1.48). Catalysed by cystathionine gamma-synthase: SCE1572_00765, SCE1572_43925, SCE1572_12220, SCE1572_05020.
  O-Succinyl-L-homoserine => 2-Oxobutanoate. O-Succinyl-L-homoserine + H2O <=> 2-Oxobutanoate + Succinate + Ammonia (R00999, EC 2.5.1.48). Catalysed by cystathionine gamma-synthase: SCE1572_00765, SCE1572_43925, SCE1572_12220, SCE1572_05020.
  2-Oxobutanoate <=> (S)-2-Aminobutanoate. (S)-2-Aminobutanoate + 2-Oxoglutarate <=> 2-Oxobutanoate + L-Glutamate (R10991, EC 2.6.1.42). Catalysed by branched-chain amino acid aminotransferase: SCE1572_02170, SCE1572_01645, SCE1572_35750.
  (S)-2-Aminobutanoate => gamma-L-Glutamyl-L-2-aminobutyrate. ATP + L-Glutamate + (S)-2-Aminobutanoate <=> ADP + Orthophosphate + gamma-L-Glutamyl-L-2-aminobutyrate (R10993, EC 6.3.2.2). Catalysed by glutamate---cysteine ligase: SCE1572_35165.
  gamma-L-Glutamyl-L-2-aminobutyrate => Ophthalmate. ATP + gamma-L-Glutamyl-L-2-aminobutyrate + Glycine <=> ADP + Orthophosphate + Ophthalmate (R10994, EC 6.3.2.3). Catalysed by glutathione synthase: SCE1572_43780.
  O-Succinyl-L-homoserine => L-Homocysteine. O-Succinyl-L-homoserine + Hydrogen sulfide <=> L-Homocysteine + Succinate (R01288, EC 2.5.1.48). Catalysed by cystathionine gamma-synthase: SCE1572_00765, SCE1572_43925, SCE1572_12220, SCE1572_05020.
  L-Cysteine <=> Pyruvate. L-Cysteine + H2O <=> Hydrogen sulfide + Pyruvate + Ammonia (R00782, EC 4.4.1.1). Catalysed by cystathionine gamma-lyase: SCE1572_37200.
  3-Sulfino-L-alanine => 3-Sulfinylpyruvate. 3-Sulfino-L-alanine + 2-Oxoglutarate <=> 3-Sulfinylpyruvate + L-Glutamate (R02619, EC 2.6.1.1). Catalysed by aspartate aminotransferase: SCE1572_27315.
  Mercaptopyruvate => 3-Mercaptolactate. 3-Mercaptolactate + NAD+ <=> Mercaptopyruvate + NADH + H+ (R03104, EC 1.1.1.27). Catalysed by L-lactate dehydrogenase: SCE1572_32190.
  L-Cysteine <=> Mercaptopyruvate. L-Cysteine + 2-Oxoglutarate <=> Mercaptopyruvate + Glutamate (R00896, EC 2.6.1.1). Catalysed by aspartate aminotransferase: SCE1572_27315.
  L-Cysteate <=> 3-Sulfopyruvate. L-Cysteate + 2-Oxoglutarate <=> 3-Sulfopyruvate + L-Glutamate (R02433, EC 2.6.1.1). Catalysed by aspartate aminotransferase: SCE1572_27315.
  D-Cysteine => Pyruvate. D-Cysteine + H2O <=> Hydrogen sulfide + Ammonia + Pyruvate (R01874, EC 4.4.1.15). Catalysed by D-cysteine desulfhydrase: SCE1572_36110, SCE1572_26695.
  L-Cystine => Thiocysteine. L-Cystine + H2O <=> Pyruvate + Ammonia + Thiocysteine (R02408, EC 4.4.1.1). Catalysed by cystathionine gamma-lyase: SCE1572_37200.
  L-Serine => Dehydroalanine. L-Serine <=> Dehydroalanine + H2O (R00590, EC 4.3.1.17). Catalysed by L-serine dehydratase: SCE1572_11375.
  O-Phospho-L-serine <=> 3-Phosphonooxypyruvate. O-Phospho-L-serine + 2-Oxoglutarate <=> 3-Phosphonooxypyruvate + L-Glutamate (R04173, EC 2.6.1.52). Catalysed by phosphoserine aminotransferase: SCE1572_26705.
  3-Phosphonooxypyruvate <=> 3-Phospho-D-glycerate. 3-Phospho-D-glycerate + NAD+ <=> 3-Phosphonooxypyruvate + NADH + H+ (R01513, EC 1.1.1.95). Catalysed by D-3-phosphoglycerate dehydrogenase / 2-oxoglutarate reductase: SCE1572_25170, SCE1572_34460.
  O-Phospho-L-serine => L-Cysteine. O-Phospho-L-serine + Hydrogen sulfide <=> L-Cysteine + Orthophosphate (R07274, EC 2.5.1.47). Catalysed by cysteine synthase: SCE1572_21340, SCE1572_34205, SCE1572_28610, SCE1572_36910, SCE1572_42875.
  O-Acetyl-L-serine => S-Sulfo-L-cysteine. O-Acetyl-L-serine + Thiosulfate <=> S-Sulfo-L-cysteine + Acetate (R03132, EC 2.5.1.144). Catalysed by S-sulfo-L-cysteine synthase (O-acetyl-L-serine-dependent): SCE1572_34180.
  (2R)-3-Sulfolactate <=> 3-Sulfopyruvate. (2R)-3-Sulfolactate + NAD+ <=> 3-Sulfopyruvate + NADH + H+ (R07136, EC 1.1.1.37). Catalysed by malate dehydrogenase: SCE1572_07600.

[Modules complete in this genome]
  Cysteine biosynthesis, serine => cysteine (M00021)
  Cysteine biosynthesis, homocysteine + serine => cysteine (M00338)
